244447 (GEMsforTrophicLevels): Bile acid biosynthesis (part 2 of 2)
Organism: Cynoglossus semilaevis
230 reactions and 113 genes.

- cholesterol + H+ + NADPH + O2 -> 26-hydroxycholesterol + H2O + NADP+ in the cytosol. Cholesterol 25-Hydroxylase (EC 1.14.99.38), encoded by ch25h. PMID 9852097.
- 26-hydroxycholesterol + H+ + NADPH + O2 -> cholest-5-ene-3beta,7alpha,27-triol + H2O + NADP+ in the cytosol. HMR_1797 (EC 1.14.13.-), encoded by LOC103380768. PMID 11181760, 11067870, 11454857.
- 26-hydroxycholesterol + NADP+ <-> H+ + NADPH + 3beta-hydroxy-5-cholestenal in the cytosol. RE1827 (EC 5.3.3.1), no gene assigned. PMID 9660774.
- H2O + NADP+ + 3beta-hydroxy-5-cholestenal <-> 2 H+ + NADPH + 3beta-hydroxy-5-cholestene-27-oate in the cytosol. RE1830 (EC 1.14.13.67), no gene assigned. PMID 9660774.
- H+ + NADPH + O2 + 3beta-hydroxy-5-cholestene-27-oate -> H2O + NADP+ + 3beta,7alpha-dihydroxy-5-cholestenoate in the cytosol. RE1828, no gene assigned. PMID 9660774.
- 5beta-cholestan-3alpha,7alpha,12alpha-triol + H+ + NADPH + O2 -> 5beta-cholestane-3alpha,7alpha,12alpha,25-tetrol + H2O + NADP+ in the endoplasmic reticulum. HMR_1810 (EC 1.14.13.67), encoded by ENSCSEG00000002174 or LOC103383478 or LOC103387006 or LOC103387007. PMID 11454857, 9931427, 10706592.
- 5beta-cholestane-3alpha,7alpha,12alpha,25-tetrol + H+ + NADPH + O2 -> 5beta-cholestane-3alpha,7alpha,12alpha,24s,25-pentol + H2O + NADP+ in the endoplasmic reticulum. HMR_1811 (EC 1.14.13.15), encoded by LOC103380768. PMID 11454857.
- 3alpha,7alpha,12alpha,25-tetrahydroxy-5beta-cholestane-24-one + H+ + NADPH <-> 5beta-cholestane-3alpha,7alpha,12alpha,24s,25-pentol + NADP+ in the endoplasmic reticulum. HMR_1813 (EC 1.1.1.-), encoded by LOC103379262 or LOC103379744 or LOC103386861 or cbr4 or LOC103379849 or hsd11b1la or LOC103399936 or LOC103390633 or LOC103390640 or hsd11b2 or rdh14b or dhrs4 or wwox or ENSCSEG00000006409 or ENSCSEG00000008589 or ENSCSEG00000008593 or bdh2 or rdh10a or mdh1b or sdr42e1 or LOC103381690 or akr1a1a or sdr42e2 or LOC103396032 or LOC103396033 or LOC103384179 or htatip2 or hsd17b14 or LOC103396624 or hsd3b7. PMID 9931427, 10706592.
- 5beta-cholestane-3alpha,7alpha,12alpha,25-tetrol + H+ + NADPH + O2 -> 5beta-cholestane-3alpha,7alpha,12alpha,23,25-pentol + H2O + NADP+ in the endoplasmic reticulum. HMR_1815 (EC 1.14.13.67), encoded by ENSCSEG00000002174 or LOC103383478 or LOC103387006 or LOC103387007. PMID 10706592, 11454857, 9931427.
- 5beta-cholestane-3alpha,7alpha,12alpha,25-tetrol + H+ + NADPH + O2 -> 5beta-cholestane-3alpha,7alpha,12alpha,24r,25-pentol + H2O + NADP+ in the endoplasmic reticulum. HMR_1817 (EC 1.14.13.67), encoded by ENSCSEG00000002174 or LOC103383478 or LOC103387006 or LOC103387007. PMID 11454857, 9931427, 10706592.
- 5beta-cholestane-3alpha,7alpha,12alpha,25-tetrol + H+ + NADPH + O2 -> 5beta-cholestane-3alpha,7alpha,12alpha,25,27-pentol + H2O + NADP+ in the endoplasmic reticulum. HMR_1819 (EC 1.14.13.67), encoded by ENSCSEG00000002174 or LOC103383478 or LOC103387006 or LOC103387007. PMID 11454857, 9931427, 10706592.
- cholate + H2O + NADP+ -> 3alpha,12alpha-dihydroxy-5beta-cholanate + H+ + NADPH + O2 in the endoplasmic reticulum. HMR_1831 (EC 1.14.13.17), encoded by cyp7a1. PMID 12393855, 11344576.
- 3alpha,12alpha-dihydroxy-5beta-cholanate + UDP-glucuronate -> UDP + Deoxycholic acid-24glucuronide, CDA-24G in the endoplasmic reticulum. UDP-Glucuronosyltransferase (UGT) ER (deoxycholic acid) (EC 2.4.1.17), encoded by ENSCSEG00000002606 or ENSCSEG00000002611 or ENSCSEG00000006720 or ENSCSEG00000006722 or LOC103399374 or LOC103379000 or LOC103397977 or LOC103385178 or LOC103379404 or LOC103380456 or ENSCSEG00000013291 or ugt5g1 or ENSCSEG00000014073 or LOC103397605 or LOC103397604 or LOC103397603 or ENSCSEG00000019213 or LOC103395488. PMID 23756265, 21995321.
- 3alpha,12alpha-dihydroxy-5beta-cholanate + UDP-glucuronate -> UDP + Deoxycholic acid-3glucuronide, CDA-3G in the endoplasmic reticulum. UDP-Glucuronosyltransferase (UGT) ER (deoxycholic acid) (EC 2.4.1.17), encoded by ENSCSEG00000002606 or ENSCSEG00000002611 or ENSCSEG00000006720 or ENSCSEG00000006722 or LOC103399374 or LOC103379000 or LOC103397977 or LOC103385178 or LOC103379404 or LOC103380456 or ENSCSEG00000013291 or ugt5g1 or ENSCSEG00000014073 or LOC103397605 or LOC103397604 or LOC103397603 or ENSCSEG00000019213 or LOC103395488. PMID 23756265, 21995321.
- 2 H+ + lithocholate + NADPH + O2 -> H2O + hyodeoxycholate + NADP+ in the cytosol. Lithocholic acid 1beta-hydroxylase (EC 1.14.13.97), encoded by ENSCSEG00000002174 or LOC103383478 or LOC103387006 or LOC103387007.
- hyodeoxycholate + UDP-glucuronate -> H+ + UDP + Hyodeoxycholic acid-24glucuronide, HDCA-24G in the cytosol. UDP-Glucuronosyltransferase (UGT) cytosolic (hyodeoxycholic acid) (EC 2.4.1.17), encoded by ENSCSEG00000002606 or ENSCSEG00000002611 or ENSCSEG00000006720 or ENSCSEG00000006722 or LOC103399374 or LOC103379000 or LOC103397977 or LOC103385178 or LOC103379404 or LOC103380456 or ENSCSEG00000013291 or ugt5g1 or ENSCSEG00000014073 or LOC103397605 or LOC103397604 or LOC103397603 or ENSCSEG00000019213 or LOC103395488. PMID 10529008, 8244999, 21995321, 23756265.
- hyodeoxycholate + UDP-glucuronate -> H+ + UDP + Hyodeoxycholic acid-6glucuronide, HDCA-6G in the cytosol. UDP-Glucuronosyltransferase (UGT) cytosolic (hyodeoxycholic acid) (EC 2.4.1.17), encoded by ENSCSEG00000002606 or ENSCSEG00000002611 or ENSCSEG00000006720 or ENSCSEG00000006722 or LOC103399374 or LOC103379000 or LOC103397977 or LOC103385178 or LOC103379404 or LOC103380456 or ENSCSEG00000013291 or ugt5g1 or ENSCSEG00000014073 or LOC103397605 or LOC103397604 or LOC103397603 or ENSCSEG00000019213 or LOC103395488. PMID 10529008, 8244999, 23756265.
- ATP + CoA + hyodeoxycholate -> AMP + H+ + PPi + hyodeoxycholoyl-CoA in the cytosol. HMR_10121 (EC 6.2.1.7), no gene assigned.
- H2O + hyodeoxycholoyl-CoA -> CoA + hyodeoxycholate in the cytosol. HMR_10122, no gene assigned.
- taurine + hyodeoxycholoyl-CoA -> CoA + H+ + tauro-hyodeoxycholic acid in the cytosol. HMR_10123, no gene assigned.
- glycine + hyodeoxycholoyl-CoA -> CoA + H+ + glycohyodeoxycholic acid in the cytosol. HMR_10124, no gene assigned.
- H+ + lithocholate + NADPH + O2 -> 3alpha,12alpha-dihydroxy-5beta-cholanate + H2O + NADP+ in the cytosol. HMR_1839 (EC 1.14.13.95), encoded by LOC103396384. PMID 11980911.
- H+ + lithocholate + NADPH + O2 -> 3alpha,12alpha-dihydroxy-5beta-cholanate + H2O + NADP+ in the endoplasmic reticulum. HMR_1840 (EC 1.14.13.95), encoded by LOC103396384. PMID 11980911.
- glycolithocholate + PAPS -> H+ + PAP + sulfoglycolithocholate in the cytosol. HMR_1846 (EC 2.8.2.14), encoded by LOC103382275 or sult2st3 or LOC103385521.
- cysteine + O2 -> 3-sulfinoalanine + 2 H+ in the cytosol. HMR_3908 (EC 1.13.11.20), encoded by ENSCSEG00000008921 or cdo1. PMID 7524679.
- 3-sulfinoalanine + 2 H+ -> CO2 + hypotaurine in the cytosol. HMR_3910 (EC 4.1.1.15, 4.1.1.29), encoded by csad or LOC103392101 or LOC103396248 or gad2. PMID 1516767, 6128735, 6956856.
- H+ + NADH + taurine <-> H2O + hypotaurine + NAD+ in the cytosol. HMR_3911 (EC 1.8.1.3), no gene assigned. PMID 13979247, 16680556, 7295801.
- 2 hypotaurine + O2 -> 2 taurine in the cytosol. HMR_8759, no gene assigned.
- taurine + alpha-muricholoyl-CoA -> CoA + H+ + tauro-alpha-muricholic acid in the cytosol. HMR_10093, no gene assigned. PMID 12810727, 6884990.
- taurine + beta-muricholoyl-CoA -> CoA + H+ + tauro-beta-muricholic acid in the cytosol. HMR_10096, no gene assigned. PMID 12810727, 6884990.
- taurine + omega-muricholoyl-CoA -> CoA + H+ + tauro-omega-muricholic acid in the cytosol. HMR_10099, no gene assigned. PMID 12810727, 6884990.
- taurine + hyocholoyl-CoA -> CoA + H+ + taurohyocholic acid in the cytosol. HMR_10107, no gene assigned. PMID 12810727, 6884990.
- taurine + dehydrocholoyl-CoA -> CoA + H+ + taurodehydrocholic acid in the cytosol. HMR_10113, no gene assigned. PMID 12810727, 6884990.
- taurine + ursodeoxycholoyl-CoA -> CoA + tauroursodeoxycholate in the cytosol. HMR_10130, no gene assigned.
- ATP [cytosol] + H2O [cytosol] + tauroursodeoxycholate [cytosol] -> ADP [cytosol] + H+ [cytosol] + Pi [cytosol] + tauroursodeoxycholate [extracellular]. Transport of Bile Acid, Tauroursodeoxycholate, Active Transport, encoded by LOC103389468 or ENSCSEG00000008259 or abcc6a or LOC103390384 or abcc10. PMID 19498215.
- PAPS + tauroursodeoxycholate -> H+ + PAP + Tauroursodeoxycholic acid 3-sulfate in the cytosol. Tauroursodeoxycholic acid sulfotransferase (EC 2.8.2.14), encoded by LOC103382275 or sult2st3 or LOC103385521. PMID 16949895, 19131563, 25210150.
- 2 3-sulfinoalanine + 2 H+ + O2 -> 2 L-cysteate in the cytosol. HMR_8063, no gene assigned.
- H+ + L-cysteate -> CO2 + taurine in the cytosol. HMR_8065 (EC 4.1.1.15, 4.1.1.29), encoded by csad or LOC103392101 or LOC103396248 or gad2.
- cysteamine + O2 -> H+ + hypotaurine in the cytosol. HMR_4679 (EC 1.13.11.19), encoded by ENSCSEG00000002796 or LOC103381678. PMID 17153586, 17581819, 3657558.
- 2 3-sulfinoalanine + 2 H+ + O2 -> 2 L-cysteate in the mitochondria. HMR_8064, no gene assigned.
- 25(R)DHCA-CoA + 0.5 O2 -> 3alpha,7alpha-dihydroxy-5beta-cholest-24-enoyl-CoA + H2O in the peroxisome. Alpha-Methylacyl Coenzyme A Racemase (Reductase) (EC 5.1.99.4), encoded by amacr.
- 25(R)DHCA-CoA + 0.5 O2 -> H2O + 3alpha,7alpha-dihydroxy-5beta-cholest-24-enoyl-CoA in the endoplasmic reticulum. Alpha-Methylacyl Coenzyme A Racemase (Reductase) (EC 5.1.99.4), encoded by amacr.
- 25(R)THCA-CoA -> 25(S)THCA-CoA in the endoplasmic reticulum. Alpha-Methylacyl Coenzyme A Racemase (EC 5.1.99.4), encoded by amacr.
- cholesterol + H+ + NADPH + O2 -> H2O + NADP+ + 24-hydroxycholesterol in the endoplasmic reticulum. Cytochrome P450, Family 46, Subfamily A, Polypeptide 1 (EC 1.14.13.98), encoded by LOC103380705.
- NAD+ + 7alpha-hydroxycholesterol <-> 7alpha-hydroxycholest-4-en-3-one + H+ + NADH in the cytosol. Steroid Delta-Isomerase (EC 5.3.3.1), no gene assigned. PMID 10599696, 11067870, 11454857, 1401999.
- 7alpha-hydroxycholest-4-en-3-one + H+ + NADPH -> 7alpha-hydroxy-5beta-cholestan-3-one + NADP+ in the cytosol. HMR_1673 (EC 1.3.1.3, 1.3.99.6), encoded by slc6a13. PMID 7508385.
- 7alpha-hydroxy-5beta-cholestan-3-one + H+ + NADPH -> 5beta-cholestane-3alpha,7alpha-diol + NADP+ in the cytosol. HMR_1676 (EC 1.1.1.213, 1.1.1.50), encoded by LOC103379744 or akr1a1a or LOC103396032 or LOC103396033 or LOC103384179. PMID 1554355, 1591235, 3459552.
- 5beta-cholestane-3alpha,7alpha-diol + H+ + NADPH + O2 -> 5beta-cholestane-3alpha,7alpha,26-triol + H2O + NADP+ in the cytosol. Cholestanetriol 26-Monooxygenase (EC 1.14.13.15), encoded by LOC103380768. PMID 1708392, 2019602, 9660774.
- 5beta-cholestane-3alpha,7alpha-diol + H+ + NADPH + O2 -> H2O + NADP+ + 5beta-cholestane-3alpha,7alpha,27-triol in the cytosol. RE1826 (EC 1.1.1.1), no gene assigned. PMID 11454857.
- NAD+ + 5beta-cholestane-3alpha,7alpha,27-triol <-> 3alpha,7alpha-dihydroxy-5beta-cholestan-26-al + H+ + NADH in the cytosol. RE1804 (EC 1.5.3.11), no gene assigned. PMID 9660774.
- 3alpha,7alpha-dihydroxy-5beta-cholestan-26-al + H2O + NAD+ <-> 3alpha,7alpha-dihydroxy-5beta-cholestanate + 2 H+ + NADH in the cytosol. HMR_1692 (EC 1.2.1.3), encoded by LOC103398401 or aldh3a2a or LOC103377642 or LOC103388719 or aldh9a1b or aldh7a1 or aldh3a2b. PMID 11182138, 8155713, 9538213.
- 3alpha,7alpha-dihydroxy-5beta-cholestan-26-al + H2O + NADP+ <-> 3alpha,7alpha-dihydroxy-5beta-cholestanate + 2 H+ + NADPH in the cytosol. RE1807 (EC 5.3.3.8), no gene assigned. PMID 9660774.
- 7alpha-hydroxy-5beta-cholestan-3-one + H+ + NADH -> 5beta-cholestane-3alpha,7alpha-diol + NAD+ in the cytosol. HMR_1678 (EC 1.1.1.50), encoded by LOC103379744 or akr1a1a or LOC103396032 or LOC103396033 or LOC103384179. PMID 1554355, 1591235, 3459552.
- 25(R)DHCA-CoA + CoA + O2 -> chenodeoxycholoyl-CoA + H2O + propanoyl-CoA in the cytosol. Propionyl Coenzyme A C2-Trimethyltridecanoyltransferase (EC 2.3.1.154), no gene assigned. PMID 10706581.
- chenodeoxycholoyl-CoA + H2O -> chenodiol + CoA + H+ in the cytosol. HMR_1718 (EC 3.1.2.2), encoded by acot7 or LOC103396791 or LOC103396792. PMID 11673457, 11454857, 10944470, 10817395.
- chenodiol + PAPS -> H+ + PAP + sulfochenodeoxycholate in the cytosol. HMR_1729 (EC 2.8.2.14), encoded by LOC103382275 or sult2st3 or LOC103385521.
- H2O + sulfochenodeoxycholate -> chenodiol + H+ + sulfate in the cytosol. HMR_1730 (EC 3.1.6.2), encoded by sts. PMID 1606923, 10049998.
- 25(R)DHCA-CoA + CoA + O2 -> chenodeoxycholoyl-CoA + H2O + propanoyl-CoA in the peroxisome. Propionyl Coenzyme A C2-Trimethyltridecanoyltransferase (EC 2.3.1.154), encoded by scp2b. PMID 10706581.
- NADP+ + 5beta-cholestane-3alpha,7alpha,12alpha,24s,25-pentol <-> H+ + NADPH + 3alpha,7alpha,12alpha,25-tetrahydroxy-5beta-cholestane-24-one in the cytosol. RE2633 (EC 1.11.1.7), no gene assigned. PMID 10706592, 9931427.
- 3alpha,7alpha,12alpha-trihydroxy-5beta-cholestanate + 2 H+ + NADH <-> H2O + NAD+ + 3alpha,7alpha,12alpha-trihydroxy-5beta-cholestan-27-al in the endoplasmic reticulum. Aldehyde Dehydrogenase (NAD+) (EC 1.2.1.3), encoded by aldh3a2a or LOC103377642 or aldh9a1b or ENSCSEG00000013193 or aldh3b4 or aldh3a2b. PMID 1591235.
- H+ + NADPH + O2 + Chenodeoxycholate -> 2 H2O + NADP+ + 7-Ketolithocholate in the cytosol. Formation of 7-Ketolithocholate, no gene assigned. PMID 11344576, 6631218.
- H+ + NADPH + 7-Ketolithocholate -> NADP+ + ursodeoxycholate in the cytosol. Formation of Ursodeoxycholate, no gene assigned. PMID 11344576, 6631218.
- ATP + CoA + ursodeoxycholate -> AMP + PPi + Ursodeoxycholyl Coenzyme A in the cytosol. Formation of Ursodeoxycholyl Coa, no gene assigned. PMID 11344576, 6631218.
- PAPS + ursodeoxycholate -> H+ + PAP + Ursodeoxycholic acid 3-sulfate in the cytosol. Ursodeoxycholic acid sulfotransferase (EC 2.8.2.14), encoded by LOC103382275 or sult2st3 or LOC103385521. PMID 16949895, 19131563, 25210150.
- ATP + CoA + ursodeoxycholate -> AMP + PPi + ursodeoxycholoyl-CoA in the cytosol. HMR_10128, no gene assigned.
- H2O + ursodeoxycholoyl-CoA -> CoA + H+ + ursodeoxycholate in the cytosol. HMR_10129, no gene assigned.
- glycine + ursodeoxycholoyl-CoA -> CoA + glycoursodeoxycholate in the cytosol. HMR_10131, no gene assigned.
- ATP [cytosol] + glycoursodeoxycholate [cytosol] + H2O [cytosol] -> ADP [cytosol] + glycoursodeoxycholate [extracellular] + H+ [cytosol] + Pi [cytosol]. Transport of Bile Acid, Glycoursodeoxycholate, Active Transport, encoded by LOC103389468 or ENSCSEG00000008259 or abcc6a or LOC103390384 or abcc10. PMID 19498215.
- glycoursodeoxycholate + PAPS -> H+ + PAP + Glycoursodeoxycholic acid 3-sulfate in the cytosol. Glycoursodeoxycholic acid sulfotransferase (EC 2.8.2.14), encoded by LOC103382275 or sult2st3 or LOC103385521. PMID 16949895, 19131563, 25210150.
- H+ + NADPH + O2 + Chenodeoxycholate -> 2 H2O + NADP+ + 3-Dehydrochenodeoxychollyc acid; 7oxo-3alpha-hydroxy-5beta-cholan-24-oic acid in the cytosol. 3-dehydro-chenodehydroxycholic acid formation (EC 1.14.13.97), encoded by ENSCSEG00000002174 or LOC103383478 or LOC103387006 or LOC103387007. PMID 15708356, 17263554.
- H+ + lithocholate + NADPH + O2 -> 2 H2O + NADP+ + 3-dehydro-Lithocholate in the cytosol. 3-dehydro-lithocholic acid formation (EC 1.14.13.97), encoded by ENSCSEG00000002174 or LOC103383478 or LOC103387006 or LOC103387007. PMID 15708356, 17263554.
- cholate + UDP-glucuronate -> UDP + Cholic acid-24glucuronide, CA-24G in the endoplasmic reticulum. UDP-Glucuronosyltransferase (UGT) (cholic acid) (EC 2.4.1.17), encoded by ENSCSEG00000006720 or ENSCSEG00000006722 or LOC103379000 or LOC103397977 or LOC103385178 or LOC103379404 or LOC103380456 or ENSCSEG00000013291 or ugt5g1 or ENSCSEG00000014073 or LOC103397605 or LOC103397604 or LOC103397603 or ENSCSEG00000019213 or LOC103395488. PMID 10529008, 8244999, 21995321, 23756265.
- UDP-glucuronate + Chenodeoxycholate -> UDP + Chenodeoxycholic acid-24glucuronide, CDCA-24G in the cytosol. UDP-Glucuronosyltransferase (UGT) cytosolic (chenodeoxycholic acid) (EC 2.4.1.17), encoded by ENSCSEG00000002606 or ENSCSEG00000002611 or ENSCSEG00000006720 or ENSCSEG00000006722 or LOC103399374 or LOC103379000 or LOC103397977 or LOC103385178 or LOC103379404 or LOC103380456 or ENSCSEG00000013291 or ugt5g1 or ENSCSEG00000014073 or LOC103397605 or LOC103397604 or LOC103397603 or ENSCSEG00000019213 or LOC103395488. PMID 17058234, 23756265, 25210150.
- UDP-glucuronate + Chenodeoxycholate -> UDP + Chenodeoxycholic acid-24glucuronide, CDCA-24G in the endoplasmic reticulum. UDP-Glucuronosyltransferase (UGT) (chenodeoxycholic acid) (EC 2.4.1.17), encoded by ENSCSEG00000002606 or ENSCSEG00000002611 or ENSCSEG00000006720 or ENSCSEG00000006722 or LOC103399374 or LOC103379000 or LOC103397977 or LOC103385178 or LOC103379404 or LOC103380456 or ENSCSEG00000013291 or ugt5g1 or ENSCSEG00000014073 or LOC103397605 or LOC103397604 or LOC103397603 or ENSCSEG00000019213 or LOC103395488. PMID 17058234, 23756265, 25210150.
- UDP-glucuronate + Chenodeoxycholate -> UDP + Chenodeoxycholic acid-3glucuronide, CDCA-3G in the cytosol. UDP-Glucuronosyltransferase (UGT) cytosolic (chenodeoxycholic acid) (EC 2.4.1.17), encoded by ENSCSEG00000002606 or ENSCSEG00000002611 or ENSCSEG00000006720 or ENSCSEG00000006722 or LOC103399374 or LOC103379000 or LOC103397977 or LOC103385178 or LOC103379404 or LOC103380456 or ENSCSEG00000013291 or ugt5g1 or ENSCSEG00000014073 or LOC103397605 or LOC103397604 or LOC103397603 or ENSCSEG00000019213 or LOC103395488. PMID 17058234, 23756265, 25210150, 16749861, 10529008.
- UDP-glucuronate + Chenodeoxycholate -> UDP + Chenodeoxycholic acid-3glucuronide, CDCA-3G in the endoplasmic reticulum. UDP-Glucuronosyltransferase (UGT) ER (chenodeoxycholic acid) (EC 2.4.1.17), encoded by ENSCSEG00000002606 or ENSCSEG00000002611 or ENSCSEG00000006720 or ENSCSEG00000006722 or LOC103399374 or LOC103379000 or LOC103397977 or LOC103385178 or LOC103379404 or LOC103380456 or ENSCSEG00000013291 or ugt5g1 or ENSCSEG00000014073 or LOC103397605 or LOC103397604 or LOC103397603 or ENSCSEG00000019213 or LOC103395488. PMID 17058234, 23756265, 25210150, 16749861, 10529008.
- H+ + NADPH + O2 + Chenodeoxycholate -> H2O + NADP+ + Hyocholic acid; gamma-Muricholate in the cytosol. Chenodeoxycholic acid 6alpha-hydroxylase (EC 1.14.13.97), encoded by ENSCSEG00000002174 or LOC103383478 or LOC103387006 or LOC103387007. PMID 10216279, 17263554.
- UDP-glucuronate + Hyocholic acid; gamma-Muricholate -> UDP + Hyocholic acid-24glucuronide, HCA-24G in the cytosol. UDP-Glucuronosyltransferase (UGT) cytosolic (hyocholic acid) (EC 2.4.1.17), encoded by ENSCSEG00000002606 or ENSCSEG00000002611 or ENSCSEG00000006720 or ENSCSEG00000006722 or LOC103399374 or LOC103379000 or LOC103397977 or LOC103385178 or LOC103379404 or LOC103380456 or ENSCSEG00000013291 or ugt5g1 or ENSCSEG00000014073 or LOC103397605 or LOC103397604 or LOC103397603 or ENSCSEG00000019213 or LOC103395488. PMID 10529008, 8244999, 21995321, 23756265.
- UDP-glucuronate + Hyocholic acid; gamma-Muricholate -> UDP + Hyocholic acid-6glucuronide, HCA-6G in the cytosol. UDP-Glucuronosyltransferase (UGT) cytosolic (hyocholic acid) (EC 2.4.1.17), encoded by ENSCSEG00000002606 or ENSCSEG00000002611 or ENSCSEG00000006720 or ENSCSEG00000006722 or LOC103399374 or LOC103379000 or LOC103397977 or LOC103385178 or LOC103379404 or LOC103380456 or ENSCSEG00000013291 or ugt5g1 or ENSCSEG00000014073 or LOC103397605 or LOC103397604 or LOC103397603 or ENSCSEG00000019213 or LOC103395488. PMID 10529008, 8244999, 23756265.
- glycocholate + PAPS -> H+ + PAP + Glycocholic acid 3-sulfate in the cytosol. Glycocholic acid sulfotransferase (EC 2.8.2.14), encoded by LOC103382275 or sult2st3 or LOC103385521. PMID 16949895, 19131563, 25210150.
- glycochenodeoxycholate + PAPS -> H+ + PAP + Glycochenodeoxycholic acid 3-sulfate in the cytosol. Glycochenodeoxycholic acid sulfotransferase (EC 2.8.2.14), encoded by LOC103382275 or sult2st3 or LOC103385521. PMID 16949895, 19131563, 25210150.
- UDP-glucuronate + Hyocholic acid; gamma-Muricholate -> UDP + Hyocholic acid-24glucuronide, HCA-24G in the endoplasmic reticulum. UDP-Glucuronosyltransferase (UGT) (hyocholic acid) (EC 2.4.1.17), encoded by ENSCSEG00000002606 or ENSCSEG00000002611 or ENSCSEG00000006720 or ENSCSEG00000006722 or LOC103399374 or LOC103379000 or LOC103397977 or LOC103385178 or LOC103379404 or LOC103380456 or ENSCSEG00000013291 or ugt5g1 or ENSCSEG00000014073 or LOC103397605 or LOC103397604 or LOC103397603 or ENSCSEG00000019213 or LOC103395488. PMID 10529008, 8244999, 21995321, 23756265.
- UDP-glucuronate + Hyocholic acid; gamma-Muricholate -> UDP + Hyocholic acid-6glucuronide, HCA-6G in the endoplasmic reticulum. UDP-Glucuronosyltransferase (UGT) ER (hyocholic acid) (EC 2.4.1.17), encoded by ENSCSEG00000002606 or ENSCSEG00000002611 or ENSCSEG00000006720 or ENSCSEG00000006722 or LOC103399374 or LOC103379000 or LOC103397977 or LOC103385178 or LOC103379404 or LOC103380456 or ENSCSEG00000013291 or ugt5g1 or ENSCSEG00000014073 or LOC103397605 or LOC103397604 or LOC103397603 or ENSCSEG00000019213 or LOC103395488. PMID 10529008, 8244999, 23756265.
- UDP-glucuronate + hyodeoxycholate -> H+ + UDP + Hyodeoxycholic acid-24glucuronide, HDCA-24G in the endoplasmic reticulum. UDP-Glucuronosyltransferase (UGT) (hyodeoxycholic acid) (EC 2.4.1.17), encoded by ENSCSEG00000002606 or ENSCSEG00000002611 or ENSCSEG00000006720 or ENSCSEG00000006722 or LOC103399374 or LOC103379000 or LOC103397977 or LOC103385178 or LOC103379404 or LOC103380456 or ENSCSEG00000013291 or ugt5g1 or ENSCSEG00000014073 or LOC103397605 or LOC103397604 or LOC103397603 or ENSCSEG00000019213 or LOC103395488. PMID 10529008, 8244999, 21995321, 23756265.
- UDP-glucuronate + hyodeoxycholate -> H+ + UDP + Hyodeoxycholic acid-6glucuronide, HDCA-6G in the endoplasmic reticulum. UDP-Glucuronosyltransferase (UGT) ER (hyodeoxycholic acid) (EC 2.4.1.17), encoded by ENSCSEG00000002606 or ENSCSEG00000002611 or ENSCSEG00000006720 or ENSCSEG00000006722 or LOC103399374 or LOC103379000 or LOC103397977 or LOC103385178 or LOC103379404 or LOC103380456 or ENSCSEG00000013291 or ugt5g1 or ENSCSEG00000014073 or LOC103397605 or LOC103397604 or LOC103397603 or ENSCSEG00000019213 or LOC103395488. PMID 10529008, 8244999, 23756265.
- lithocholate + UDP-glucuronate -> UDP + Lithocholic acid-24glucuronide, CDCA-24G in the cytosol. UDP-Glucuronosyltransferase (UGT) cytosolic (lithocholic acid) (EC 2.4.1.17), encoded by ENSCSEG00000002606 or ENSCSEG00000002611 or ENSCSEG00000006720 or ENSCSEG00000006722 or LOC103399374 or LOC103379000 or LOC103397977 or LOC103385178 or LOC103379404 or LOC103380456 or ENSCSEG00000013291 or ugt5g1 or ENSCSEG00000014073 or LOC103397605 or LOC103397604 or LOC103397603 or ENSCSEG00000019213 or LOC103395488. PMID 17058234, 23756265, 25210150.
- lithocholate + UDP-glucuronate -> UDP + Lithocholic acid-24glucuronide, CDCA-24G in the endoplasmic reticulum. UDP-Glucuronosyltransferase (UGT) ER (lithocholic acid) (EC 2.4.1.17), encoded by ENSCSEG00000002606 or ENSCSEG00000002611 or ENSCSEG00000006720 or ENSCSEG00000006722 or LOC103399374 or LOC103379000 or LOC103397977 or LOC103385178 or LOC103379404 or LOC103380456 or ENSCSEG00000013291 or ugt5g1 or ENSCSEG00000014073 or LOC103397605 or LOC103397604 or LOC103397603 or ENSCSEG00000019213 or LOC103395488. PMID 17058234, 23756265, 25210150.
- lithocholate + UDP-glucuronate -> UDP + Lithocholic acid-3glucuronide, CDCA-3G in the cytosol. UDP-Glucuronosyltransferase (UGT) cytosolic (lithocholic acid) (EC 2.4.1.17), encoded by ENSCSEG00000002606 or ENSCSEG00000002611 or ENSCSEG00000006720 or ENSCSEG00000006722 or LOC103399374 or LOC103379000 or LOC103397977 or LOC103385178 or LOC103379404 or LOC103380456 or ENSCSEG00000013291 or ugt5g1 or ENSCSEG00000014073 or LOC103397605 or LOC103397604 or LOC103397603 or ENSCSEG00000019213 or LOC103395488. PMID 17058234, 23756265, 25210150, 16749861, 10529008, 21995321.
- lithocholate + UDP-glucuronate -> UDP + Lithocholic acid-3glucuronide, CDCA-3G in the endoplasmic reticulum. UDP-Glucuronosyltransferase (UGT) ER (lithocholic acid) (EC 2.4.1.17), encoded by ENSCSEG00000002606 or ENSCSEG00000002611 or ENSCSEG00000006720 or ENSCSEG00000006722 or LOC103399374 or LOC103379000 or LOC103397977 or LOC103385178 or LOC103379404 or LOC103380456 or ENSCSEG00000013291 or ugt5g1 or ENSCSEG00000014073 or LOC103397605 or LOC103397604 or LOC103397603 or ENSCSEG00000019213 or LOC103395488. PMID 17058234, 23756265, 25210150, 16749861, 10529008, 21995321.
- lithocholate + PAPS -> H+ + PAP + Lithocholic acid 3-sulfate in the cytosol. Lithocholic acid sulfotransferase (EC 2.8.2.14), encoded by LOC103382275 or sult2st3 or LOC103385521. PMID 16949895, 19131563, 25210150.
- PAPS + taurocholate -> H+ + PAP + Taurocholic acid 3-sulfate in the cytosol. Taurocholic acid sulfotransferase (EC 2.8.2.14), encoded by LOC103382275 or sult2st3 or LOC103385521. PMID 16949895, 19131563, 25210150.
- NADPH + O2 + taurochenodeoxycholate -> H2O + NADP+ + Taurohyocholic acid; N-(3alpha,6alpha,7alpha-Trihydroxy-5beta-cholan-24-oyl)taurine in the cytosol. Taurochenodeoxycholic acid 6alpha-hydroxylase (EC 1.14.13.97), encoded by ENSCSEG00000002174 or LOC103383478 or LOC103387006 or LOC103387007. PMID 10216279, 17263554.
- PAPS + taurochenodeoxycholate -> H+ + PAP + Taurochenodeoxycholic acid 3-sulfate in the cytosol. Taurochenodeoxycholic acid sulfotransferase (EC 2.8.2.14), encoded by LOC103382275 or sult2st3 or LOC103385521. PMID 16949895, 19131563, 25210150.
- PAPS + taurodeoxycholate -> H+ + PAP + Taurodeoxycholic acid 3-sulfate in the cytosol. Taurodeoxycholic acid sulfotransferase (EC 2.8.2.14), encoded by LOC103382275 or sult2st3 or LOC103385521. PMID 16949895, 19131563, 25210150.
- deoxycholoyl-CoA + glycine -> CoA + glycodeoxycholate in the cytosol. HMR_10069, no gene assigned.
- ATP + CoA + alpha-muricholic acid -> AMP + PPi + alpha-muricholoyl-CoA in the cytosol. HMR_10080, no gene assigned. PMID 17404808, 19498215.
- H2O + alpha-muricholoyl-CoA -> CoA + H+ + alpha-muricholic acid in the cytosol. HMR_10092, no gene assigned. PMID 12810727, 6884990.
- ATP + CoA + beta-muricholic acid -> AMP + PPi + beta-muricholoyl-CoA in the cytosol. HMR_10094 (EC 6.2.1.7), no gene assigned. PMID 12810727, 6884990.
- H2O + beta-muricholoyl-CoA -> CoA + H+ + beta-muricholic acid in the cytosol. HMR_10095, no gene assigned. PMID 12810727, 6884990.
- ATP + CoA + omega-muricholic acid -> AMP + PPi + omega-muricholoyl-CoA in the cytosol. HMR_10097 (EC 6.2.1.7), no gene assigned. PMID 12810727, 6884990.
- H2O + omega-muricholoyl-CoA -> CoA + H+ + omega-muricholic acid in the cytosol. HMR_10098, no gene assigned. PMID 12810727, 6884990.
- ATP + CoA + hyocholic acid -> AMP + PPi + hyocholoyl-CoA in the cytosol. HMR_10105 (EC 6.2.1.7), no gene assigned. PMID 12810727, 6884990.
- H2O + hyocholoyl-CoA -> CoA + H+ + hyocholic acid in the cytosol. HMR_10106, no gene assigned. PMID 12810727, 6884990.
- glycine + hyocholoyl-CoA -> CoA + H+ + glycohyocholic acid in the cytosol. HMR_10108, no gene assigned. PMID 12810727, 6884990.
- ATP + CoA + dehydrocholic acid -> AMP + PPi + dehydrocholoyl-CoA in the cytosol. HMR_10111 (EC 6.2.1.7), no gene assigned. PMID 12810727, 6884990.
- H2O + dehydrocholoyl-CoA -> CoA + H+ + dehydrocholic acid in the cytosol. HMR_10112, no gene assigned. PMID 12810727, 6884990.
- glycine + dehydrocholoyl-CoA -> CoA + H+ + glycodehydrocholic acid in the cytosol. HMR_10114, no gene assigned. PMID 12810727, 6884990.